One subsystem of AGORA2 Bifidobacterium longum subsp longum NCIMB8809, a genome-scale metabolic model of Bifidobacterium longum subsp longum NCIMB8809, version 2.01: 7 reactions and 1 gene.

1. Ferrochelatase, Cytosol
   Fe2+ + Protoporphyrin => 2 proton + Protoheme  (cytosol)
   MetaNetX MNXR70157

2. glutamate-1-semialdehyde aminotransferase, EC 5.4.3.8
   L-Glutamate 1-semialdehyde <=> 5-Amino-4-oxopentanoate  (cytosol)
   MetaNetX MNXR2422

3. Porphobilinogen Synthase, EC 4.2.1.24
   2 5-Amino-4-oxopentanoate => 2 Water + proton + Porphobilinogen  (cytosol)
   Rhea 24067; KEGG R00036; MetaNetX MNXR103095

4. Hydroxymethylbilane Synthase, EC 2.5.1.61, 4.3.1.8
   Water + 4 Porphobilinogen => Hydroxymethylbilane + 4 Ammonium  (cytosol)
   Rhea 13188; KEGG R00084; MetaNetX MNXR100658

5. Uroporphyrinogen-Iii Synthase, EC 4.2.1.75
   Hydroxymethylbilane => Water + Uroporphyrinogen III  (cytosol)
   KEGG R03165; MetaNetX MNXR105139

6. Uroporphyrinogen Decarboxylase (Uroporphyrinogen Iii), EC 4.1.1.37
   4 proton + Uroporphyrinogen III => 4 Carbon dioxide + Coproporphyrinogen III  (cytosol)
   KEGG R03197; MetaNetX MNXR105140

7. Coproporphyrinogen Oxidase (O2 Required), EC 1.3.3.3
   Coproporphyrinogen III + 2 proton + O2 => 2 Carbon dioxide + 2 Water + Protoporphyrinogen IX  (cytosol)
   Genes: Bifidobacterium_longum_subsp_longum_NCIMB8809__.RAST.CDS.806
   Rhea 18260; KEGG R03220; MetaNetX MNXR96880

Subsystem: Heme synthesis